# amino acid metabolism > degradation > branched chain group > shared

Organism: Chlamydomonas reinhardtii
Source: MapMan bin assignment (MapMan 3, JGI v5.5)

Genes assigned to this bin (3):
- CHLRE_12g539900v5 (uncharacterized protein)
- CHLRE_17g723650v5 (uncharacterized protein)
- CHLRE_04g228350v5 (uncharacterized protein)

Identifier: 13.2.4.1
Parent bin: amino acid metabolism > degradation > branched chain group
